Organism: Burkholderia lata. Proteins placed by automatic annotation (unreviewed entries).

Member: UDP-glucose 4-epimerase (EC 5.1.3.2). Genes: Bcep18194_B0867 (Q398Y0), Bcep18194_A3986 (Q39IY1)
  UDP-alpha-D-glucose = UDP-alpha-D-galactose [RHEA:22168]

Pathway: galactose metabolism (carbohydrate metabolism) in Burkholderia lata.
